Organism: Glycine max
Source: MapMan bin assignment (PLAZA 5.0)

Genes assigned to this bin (1):
- LOC100801335 (double-strand break repair protein MRE11)

MapMan bin: Cell cycle organisation > mitosis and meiosis > meiotic recombination > meiotic double strand break processing > MRE11-RAD50-NBS1 (MRN) complex > component MRE11
Identifier: 13.3.5.3.1.1
Parent bin: Cell cycle organisation > mitosis and meiosis > meiotic recombination > meiotic double strand break processing > MRE11-RAD50-NBS1 (MRN) complex
